Pathway: Inositol phosphate metabolism - Parabacteroides distasonis
KEGG pathway pdi00562
Organism: Parabacteroides distasonis (Prokaryotes > Bacteria > Bacteroidota > Parabacteroides)
The steps and any description are KEGG's general ones. This genome's genes are matched to them by orthology.
Class: Metabolism > Carbohydrate metabolism

## Reactions
  1D-myo-Inositol 3-phosphate => myo-Inositol. 1D-myo-Inositol 3-phosphate + H2O <=> myo-Inositol + Orthophosphate (R01187, EC 3.1.3.25). Catalysed by myo-inositol-1(or 4)-monophosphatase: BDI_2667.
  Inositol 1-phosphate => myo-Inositol. Inositol 1-phosphate + H2O <=> myo-Inositol + Orthophosphate (R01185, EC 3.1.3.25). Catalysed by myo-inositol-1(or 4)-monophosphatase: BDI_2667.
  myo-Inositol <=> 2,4,6/3,5-Pentahydroxycyclohexanone. myo-Inositol + NAD+ <=> 2,4,6/3,5-Pentahydroxycyclohexanone + NADH + H+ (R01183, EC 1.1.1.18). Catalysed by myo-inositol 2-dehydrogenase / D-chiro-inositol 1-dehydrogenase: BDI_1154.
  2,4,6/3,5-Pentahydroxycyclohexanone <=> 3D-3,5/4-Trihydroxycyclohexane-1,2-dione. 2,4,6/3,5-Pentahydroxycyclohexanone <=> 3D-3,5/4-Trihydroxycyclohexane-1,2-dione + H2O (R02782, EC 4.2.1.44). Catalysed by inosose dehydratase: BDI_3797.
  Glycerone phosphate => D-Glyceraldehyde 3-phosphate. D-Glyceraldehyde 3-phosphate <=> Glycerone phosphate (R01015, EC 5.3.1.1). Catalysed by triosephosphate isomerase (TIM): BDI_2695.
  myo-Inositol 4-phosphate => myo-Inositol. myo-Inositol 4-phosphate + H2O <=> myo-Inositol + Orthophosphate (R01186, EC 3.1.3.25). Catalysed by myo-inositol-1(or 4)-monophosphatase: BDI_2667.
  1D-chiro-Inositol <=> 1-Keto-D-chiro-inositol. 1D-chiro-Inositol + NAD+ <=> 1-Keto-D-chiro-inositol + NADH + H+ (R09951, EC 1.1.1.369). Catalysed by myo-inositol 2-dehydrogenase / D-chiro-inositol 1-dehydrogenase: BDI_1154.
  1-Keto-D-chiro-inositol <=> 2,4,6/3,5-Pentahydroxycyclohexanone (R09952, EC 5.3.99.11). Catalysed by 2-keto-myo-inositol isomerase: BDI_2741.
  scyllo-Inositol <=> 2,4,6/3,5-Pentahydroxycyclohexanone. scyllo-Inositol + NADP+ <=> 2,4,6/3,5-Pentahydroxycyclohexanone + NADPH + H+ (R09954, EC 1.1.1.-). Catalysed by scyllo-inositol 2-dehydrogenase (NADP+): BDI_0314.
